7-cyano-7-deazaguanine biosynthesis in Streptomyces kaniharaensis

Class: Purine metabolism. Proteins placed by automatic annotation (unreviewed entries).

Member: 6-carboxytetrahydropterin synthase (EC 4.1.2.50). Genes: F7Q99_36820 (A0A6N7L317)
  7,8-dihydroneopterin 3'-triphosphate + H2O = 6-carboxy-5,6,7,8-tetrahydropterin + triphosphate + acetaldehyde + 2 H(+) [RHEA:27966]
Member: 7-carboxy-7-deazaguanine synthase (EC 4.3.99.3). Genes: queE (F7Q99_36825, A0A6N7L0V5)
  6-carboxy-5,6,7,8-tetrahydropterin + H(+) = 7-carboxy-7-carbaguanine + NH4(+) [RHEA:27974]
